# Proteasome - Calonectris borealis (Cory's shearwater)
KEGG pathway cbor03050
Organism: Calonectris borealis (Cory's shearwater) (Eukaryotes > Animals > Birds > other Neoaves)
Projected from a reference pathway through KEGG orthologs, so not all of it need apply to this organism.
Only part of this genome's gene assignments is listed here.
Class: Genetic Information Processing > Folding, sorting and degradation

Genes
* PSMA1 (142088121): (RefSeq) proteasome subunit alpha type-1 [K02725; EC 3.4.25.1]
* PSMA2 (142079198): (RefSeq) proteasome subunit alpha type-2 [K02726; EC 3.4.25.1]
* PSMA3 (142082626): (RefSeq) proteasome subunit alpha type-3 isoform X1 [K02727; EC 3.4.25.1]
* PSMA4 (142086823): (RefSeq) proteasome subunit alpha type-4 isoform X1 [K02728; EC 3.4.25.1]
* PSMA5 (142093330): (RefSeq) proteasome subunit alpha type-5 [K02729; EC 3.4.25.1]
* PSMA6 (142082908): (RefSeq) proteasome subunit alpha type-6 isoform X1 [K02730; EC 3.4.25.1]
* PSMA7 (142089770): (RefSeq) proteasome subunit alpha type-7 isoform X1 [K02731; EC 3.4.25.1]
* PSMB1 (142080624): (RefSeq) proteasome subunit beta type-1 [K02732; EC 3.4.25.1]
* PSMB2 (142092759): (RefSeq) proteasome subunit beta type-2 isoform X1 [K02734; EC 3.4.25.1]
* PSMB3 (142091938): (RefSeq) proteasome subunit beta type-3 [K02735; EC 3.4.25.1]
* PSMB4 (142094178): (RefSeq) proteasome subunit beta type-4 [K02736; EC 3.4.25.1]
* PSMB5 (142074592): (RefSeq) proteasome subunit beta type-5 [K02737; EC 3.4.25.1]
* PSMB7 (142091491): (RefSeq) proteasome subunit beta type-7 [K02739; EC 3.4.25.1]
* PSMD2 (142085394): 26S proteasome regulatory subunit N1 [K03028]
* PSMD14 (142083544): 26S proteasome regulatory subunit N11 [K03030]
* PSMD1 (142085350): 26S proteasome regulatory subunit N2 [K03032]
* PSMD3 (142091957): 26S proteasome regulatory subunit N3 [K03033]
* PSMD12 (142090925): 26S proteasome regulatory subunit N5 [K03035]
* PSMD11 (142091826): 26S proteasome regulatory subunit N6 [K03036]
* PSMD6 (142086121): 26S proteasome regulatory subunit N7 [K03037]
* PSMD7 (142087441): 26S proteasome regulatory subunit N8 [K03038]
* PSMD13 (142088388): 26S proteasome regulatory subunit N9 [K03039]
* PSMC2 (142080047): 26S proteasome regulatory subunit T1 [K03061]
* PSMC1 (142082798): 26S proteasome regulatory subunit T2 [K03062]
* PSMC6 (142082600): 26S proteasome regulatory subunit T4 [K03064]
* PSMC3 (142083120): 26S proteasome regulatory subunit T5 [K03065]
* IFNG (142083826): interferon gamma [K04687]
* ADRM1 (142089775): 26S proteasome regulatory subunit N13 [K06691]
* PSME3 (142092030): proteasome activator subunit 3 (PA28 gamma) [K06698]
* PSME4 (142081179): proteasome activator subunit 4 [K06699]
* PSMF1 (142089838): proteasome inhibitor subunit 1 (PI31) [K06700]
* POMP (142077761): proteasome maturation protein [K11599]
